# Protein translocation > nucleus > nucleocytoplasmic transport > nuclear pore complex (NPC) > nuclear basket > nucleoporin (NUP50)

Organism: Secale cereale
Source: MapMan bin assignment (PLAZA 5.0)

Genes assigned to this bin (3):
- GWHGASIY041147
- GWHGASIY041269
- GWHGASIY003072

Identifier: 23.5.1.1.5.1
Parent bin: Protein translocation > nucleus > nucleocytoplasmic transport > nuclear pore complex (NPC) > nuclear basket
